# RNA biosynthesis > transcriptional regulation > transcription factor (MADS/AGL)

Organism: Calamus simplicifolius
Source: MapMan bin assignment (PLAZA 5.0)

Genes assigned to this bin (134):
CALSI_Maker00015863, CALSI_Maker00031786, CALSI_Maker00004481, CALSI_Maker00000824, CALSI_Maker00047296, CALSI_Maker00000320, CALSI_Maker00037354, CALSI_Maker00020391, CALSI_Maker00025456, CALSI_Maker00017182, CALSI_Maker00008304, CALSI_Maker00048065, CALSI_Maker00020925, CALSI_Maker00044884, CALSI_Maker00013528, CALSI_Maker00010761, CALSI_Maker00020247, CALSI_Maker00048879, CALSI_Maker00025203, CALSI_Maker00041376, CALSI_Maker00045305, CALSI_Maker00014195, CALSI_Maker00035872, CALSI_Maker00044891, CALSI_Maker00044651,
CALSI_Maker00031953, CALSI_Maker00045904, CALSI_Maker00031081, CALSI_Maker00039317, CALSI_Maker00014478, CALSI_Maker00049208, CALSI_Maker00049664, CALSI_Maker00047391, CALSI_Maker00032513, CALSI_Maker00009207, CALSI_Maker00023337, CALSI_Maker00006360, CALSI_Maker00030977, CALSI_Maker00016496, CALSI_Maker00019253, CALSI_Maker00008214, CALSI_Maker00000112, CALSI_Maker00032209, CALSI_Maker00009494, CALSI_Maker00043803, CALSI_Maker00027543, CALSI_Maker00019301, CALSI_Maker00031441, CALSI_Maker00002864, CALSI_Maker00036397,
CALSI_Maker00037417, CALSI_Maker00043258, CALSI_Maker00028135, CALSI_Maker00019303, CALSI_Maker00026903, CALSI_Maker00004354, CALSI_Maker00013893, CALSI_Maker00039863, CALSI_Maker00046189, CALSI_Maker00046373, CALSI_Maker00050163, CALSI_Maker00017297, CALSI_Maker00019850, CALSI_Maker00033895, CALSI_Maker00004908, CALSI_Maker00003644, CALSI_Maker00031688, CALSI_Maker00020902, CALSI_Maker00012349, CALSI_Maker00028001, CALSI_Maker00013120, CALSI_Maker00030603, CALSI_Maker00040204, CALSI_Maker00023968, CALSI_Maker00023035,
CALSI_Maker00040258, CALSI_Maker00000087, CALSI_Maker00012989, CALSI_Maker00023030, CALSI_Maker00027468, CALSI_Maker00031175, CALSI_Maker00025077, CALSI_Maker00032662, CALSI_Maker00013006, CALSI_Maker00038111, CALSI_Maker00030594, CALSI_Maker00033053, CALSI_Maker00011113, CALSI_Maker00015395, CALSI_Maker00026207, CALSI_Maker00030580, CALSI_Maker00010965, CALSI_Maker00036293, CALSI_Maker00023336, CALSI_Maker00010414, CALSI_Maker00002487, CALSI_Maker00009215, CALSI_Maker00031024, CALSI_Maker00040520, CALSI_Maker00037163,
CALSI_Maker00003638, CALSI_Maker00017279, CALSI_Maker00029555, CALSI_Maker00026710, CALSI_Maker00027032, CALSI_Maker00049887, CALSI_Maker00001594, CALSI_Maker00038254, CALSI_Maker00009160, CALSI_Maker00004352, CALSI_Maker00012244, CALSI_Maker00035915, CALSI_Maker00030668, CALSI_Maker00006809, CALSI_Maker00043082, CALSI_Maker00041117, CALSI_Maker00029228, CALSI_Maker00028003, CALSI_Maker00015537, CALSI_Maker00005377, CALSI_Maker00004922, CALSI_Maker00036290, CALSI_Maker00031429, CALSI_Maker00035914, CALSI_Maker00023983,
CALSI_Maker00010992, CALSI_Maker00024712, CALSI_Maker00043220, CALSI_Maker00024674, CALSI_Maker00031431, CALSI_Maker00028002, CALSI_Maker00020222, CALSI_Maker00001557, CALSI_Maker00028430

Identifier: 15.5.14
Parent bin: RNA biosynthesis > transcriptional regulation
